One subsystem of KBase model GCF_000725365.1, a genome-scale metabolic model of Terribacillus saccharophilus: 3 reactions and 2 genes.
The model file names no subsystems; reactions are grouped by the subsystem or pathway that their identifiers have in BiGG, VMH, KEGG or MetaCyc, so a group may be only a fragment of its pathway.

reaction | equation | compartment | EC | gene rule | PMID
carbonate hydro-lyase (carbon-dioxide-forming) | H+ + H2CO3 <-> H2O + CO2 | cytosol | 4.2.1.1 | GZ22_RS04390 | -
nitric oxide, NAD(P)H2:oxygen oxidoreductase | NADH + 2 O2 + 2 NO <-> NAD + H+ + 2 Nitrate | cytosol | 1.14.12.17 | hmpA | -
nitric oxide, NADPH2:oxygen oxidoreductase | NADPH + 2 O2 + 2 NO <-> NADP + H+ + 2 Nitrate | cytosol | 1.14.12.17 | hmpA | -

Subsystem: Nitrogen metabolism